# Lipid metabolism > fatty acid biosynthesis > acetyl-CoA generation > plastidial pyruvate dehydrogenase complex > dihydrolipoamide acetyltransferase component E2

Organism: Solanum lycopersicum
Source: MapMan bin assignment (PLAZA 5.0)

Genes assigned to this bin (2):
- LOC101257857 (dihydrolipoyllysine-residue acetyltransferase component 4 of pyruvate dehydrogenase complex, chloroplastic)
- LOC101264480 (dihydrolipoyllysine-residue acetyltransferase component 5 of pyruvate dehydrogenase complex, chloroplastic)

Identifier: 5.1.2.2.2
Parent bin: Lipid metabolism > fatty acid biosynthesis > acetyl-CoA generation > plastidial pyruvate dehydrogenase complex
